# Ascorbate and aldarate metabolism - Moritella viscosa
KEGG pathway mvs00053
Organism: Moritella viscosa (Prokaryotes > Bacteria > other Gammaproteobacteria > Moritella)
Genes are placed on KEGG's reference pathway by orthology. The organism may not use every step.
Class: Metabolism > Carbohydrate metabolism

## UDP-GlcA/GalA biosynthesis, UDP-Glc => UDP-GlcA => UDP-GalA (module M00999, complete in this genome)
Step 1: UDP-glucose => UDP-glucuronate. UDP-glucose + H2O + 2 NAD+ <=> UDP-glucuronate + 2 NADH + 2 H+ (R00286, EC 1.1.1.22). Catalysed by UDPglucose 6-dehydrogenase: ugd (MVIS_3748), ugd (MVIS_3761).
Step 2: UDP-glucuronate <=> UDP-D-galacturonate (R01385, EC 5.1.3.6). Catalysed by UDP-glucuronate 4-epimerase: MVIS_3747.

## Modules complete in this genome
UDP-GlcA/GalA biosynthesis, UDP-Glc => UDP-GlcA => UDP-GalA (M00999)
